Target: TATDN3
Organism: Homo sapiens
Evidence: text mining, prediction, high-throughput screens or automatic expansion of pathway diagrams; not curated as such by hand
Identifier: Q17R31
Protein name: Deoxyribonuclease TATDN3

Text-mined or predicted regulation:
Transcription factors without a cited paper, each regulates transcription of TATDN3: CEBPA, CTCF, FOS [PAZAR, DoRothEA confidence D]; FOXA1 [JASPAR, PAZAR, DoRothEA confidence C]; HNF4A [ENCODE-proximal, JASPAR, PAZAR, DoRothEA confidence C]; KMT2B, ZBTB11, ZNF639 [ReMap, DoRothEA confidence D]; TAF1, TBP [ENCODE-distal, ENCODE-proximal]; TAF7 [ENCODE-distal]

Intercellular roles and location: intracellular